One subsystem of EMBL GEMs Halomonas chromatireducens AGD 8 3, a genome-scale metabolic model of Halomonas chromatireducens AGD 8 3: 12 reactions and 14 genes.
The model file names no subsystems; reactions are grouped by the subsystem or pathway that their identifiers have in BiGG, VMH, KEGG or MetaCyc, so a group may be only a fragment of its pathway.

- L-Aspartate 4-semialdehyde + NADP+ + Phosphate <=> 4-Phospho-L-aspartate + H+ + NADPH in the cytosol. Aspartate-semialdehyde dehydrogenase (EC 1.2.1.11), encoded by WP_066446492.1.
- L-Aspartate + ATP <=> 4-Phospho-L-aspartate + ADP in the cytosol. Aspartate kinase (EC 2.7.2.4), encoded by WP_066450799.1 or WP_066451895.1.
- L-Allo-threonine + NADP+ <=> L-2-Amino-3-oxobutanoate + H+ + NADPH in the cytosol. L-allo-threonine dehydrogenase (EC 1.1.1.381), encoded by WP_066445400.1.
- L-Aspartate 4-semialdehyde + Pyruvate => 2,3-Dihydrodipicolinate + H+ + 2 H2O in the cytosol. Dihydrodipicolinate synthase, encoded by WP_066444910.1.
- 2,3-Dihydrodipicolinate + H+ + NADPH => NADP+ + 2,3,4,5-Tetrahydrodipicolinate in the cytosol. Dihydrodipicolinate reductase (NADPH) (EC 1.3.1.26), encoded by WP_066451864.1.
- H2O + Succinyl-CoA + 2,3,4,5-Tetrahydrodipicolinate => CoA + N-Succinyl-2-L-amino-6-oxoheptanedioate in the cytosol. Tetrahydrodipicolinate succinylase (EC 2.3.1.117), encoded by WP_066450997.1.
- 2-Oxoglutarate + N-Succinyl-LL-2,6-diaminoheptanedioate <=> L-Glutamate + N-Succinyl-2-L-amino-6-oxoheptanedioate in the cytosol. Succinyldiaminopimelate transaminase (EC 2.6.1.17), encoded by WP_066444074.1 or WP_066450993.1.
- ATP + L-Homoserine => ADP + H+ + O-Phospho-L-homoserine in the cytosol. Homoserine kinase (EC 2.7.1.39), encoded by WP_066444770.1.
- H2O + O-Phospho-L-homoserine => Phosphate + L-Threonine in the cytosol. Threonine synthase (EC 4.2.3.1), no gene assigned.
- H2O + N-Succinyl-LL-2,6-diaminoheptanedioate => LL-2,6-Diaminoheptanedioate + Succinate in the cytosol. Succinyl-diaminopimelate desuccinylase (EC 3.5.1.18), encoded by WP_066449934.1 or WP_066451004.1.
- LL-2,6-Diaminoheptanedioate <=> Meso-2,6-Diaminoheptanedioate in the cytosol. Diaminopimelate epimerase (EC 5.1.1.7), encoded by WP_066451921.1.
- Meso-2,6-Diaminoheptanedioate + H+ => CO2 + L-Lysine in the cytosol. Diaminopimelate decarboxylase (EC 4.1.1.20), encoded by WP_066451920.1.

Subsystem: Threonine and Lysine Metabolism